Organism: Marchantia polymorpha
Source: MapMan bin assignment (PLAZA 5.0)

Genes assigned to this bin (1):
- Mapoly0001s0525

MapMan bin: RNA processing > RNA 3'-end processing > mRNA polyadenylation > Cleavage Stimulatory Factor (CstF) complex > component CstF77/Rna14
Identifier: 16.3.1.3.1
Parent bin: RNA processing > RNA 3'-end processing > mRNA polyadenylation > Cleavage Stimulatory Factor (CstF) complex
